Pathway: DNA replication - Mycolicibacterium frederiksbergense
KEGG pathway mfre03030
Organism: Mycolicibacterium frederiksbergense (Prokaryotes > Bacteria > Actinomycetota > Mycolicibacterium)
The steps and any description are KEGG's general ones. This genome's genes are matched to them by orthology.
Only part of this genome's gene assignments is listed here.
Class: Genetic Information Processing > Replication and repair

Genes:
* ligA (EXE63_04260): DNA ligase (NAD+) [K01972; EC 6.5.1.2]
* polA (EXE63_27325): DNA polymerase I [K02335; EC 2.7.7.7]
* dnaE (EXE63_30215): DNA polymerase III subunit alpha [K02337; EC 2.7.7.7]
* rnhA (EXE63_20895): ribonuclease HI [K03469; EC 3.1.26.4]
* EXE63_26565: bifunctional RNase H/acid phosphatase [K22316; EC 3.1.26.4, 3.1.3.73]
